protein > synthesis > ribosomal protein > eukaryotic > 40S subunit > S4
Eucalyptus grandis, MapMan bin assignment (MapMan 3, Phytozome 201)

Identifier: 29.2.1.2.1.4
Parent bin: protein > synthesis > ribosomal protein > eukaryotic > 40S subunit

Genes assigned to this bin (3):
- LOC104426364 (40S ribosomal protein S4-3)
- LOC104414304 (40S ribosomal protein S4-3)
- XM_030648372.1
